Organism: Pseudooceanicola atlanticus. Proteins placed by automatic annotation (unreviewed entries).

Member: 3-hydroxyisobutyrate dehydrogenase (EC 1.1.1.31). Genes: ATO9_11545 (A0A0A0EGF3)
  3-hydroxy-2-methylpropanoate + NAD(+) = 2-methyl-3-oxopropanoate + NADH + H(+) [RHEA:17681]

Pathway: L-valine degradation (amino-acid degradation) in Pseudooceanicola atlanticus.
